Organism: Schizosaccharomyces pombe

Inferred computationally, by protein orthology, from the curated human pathway; names of forms and residue numbers follow that pathway's proteins.

Steps in order:

Step 1. Active G alpha (i)–i1/i2/i3 binds RGS proteins
Reaction: G alpha (i): GTP + rgs1 => G alpha (i):GTP:RGS
Takes place in: plasma membrane
Where:
  G alpha (i): GTP = complex of G alpha (i), GTP
  G alpha (i) = any of Homologues of GNAI2, Homologues of GNAT3
  Homologues of GNAI2 = any of GNAI2 (gpa1), GNAI2 (gpa2)
  Homologues of GNAT3 = any of GNAT3 (gpa1), GNAT3 (gpa2)
  G alpha (i):GTP:RGS = complex of G alpha (i): GTP, rgs1
Evidence (PubMed): 12120503, 18434541
Leads to: step 2

Step 2. G alpha (i)–i1/i2/i3 in G (i):RGS complex is inactivated
Reaction: G alpha (i):GTP:RGS [plasma membrane] => Pi [cytosol] + G alpha (i):GDP:RGS [plasma membrane]
Catalysed by: G alpha (i):GTP:RGS [plasma membrane], GTPase activity (active unit: rgs1) (EC 3.6.5.-)
Where:
  G alpha (i):GDP:RGS = complex of G alpha (i), rgs1, GDP
Evidence (PubMed): 12120503, 18434541
Leads to: step 3

Step 3. G alpha (i):RGS dissociates to inactive G alpha (i)–i1/i2/i3
Reaction: G alpha (i):GDP:RGS => G-protein alpha (i):GDP + rgs1
Takes place in: plasma membrane
Where:
  G-protein alpha (i):GDP = complex of G alpha (i), GDP
Evidence (PubMed): 12120503, 18434541

Participating genes (sub-pathways included) (11): SPBC1348.10c, cgs1, gpa1, gpa2, pka1, plb1, plb2, plb3, plb4, plb5, rgs1

These steps make up the pathway: G alpha (i) signalling events
Reactome R-SPO-418594

Parent pathway: GPCR downstream signalling
Child pathways:
- Opioid Signalling

Evidence (PubMed): 11007482, 9278091, 18434541, 12058044, 3113327